Organism: Juglans regia

Inferred computationally, by protein orthology, from the curated rice pathway; names of forms and residue numbers follow that pathway's proteins.

Steps:

1. 3-phosphoshikimate 1-carboxyvinyltransferase
IPPP + FAPP => geranylgeranyl diphosphate + PPi
Compartment: plastid stroma
Catalyst: 3-phosphoshikimate 1-carboxyvinyltransferase, geranylgeranyl diphosphate synthase activity (EC 2.5.1.29)
Where:
  IPPP = isopentenyl diphosphate(3-)
  FAPP = 2-trans,6-trans-farnesyl diphosphate(3-)
  geranylgeranyl diphosphate = 2-trans,6-trans,10-trans-geranylgeranyl diphosphate
  3-phosphoshikimate 1-carboxyvinyltransferase = any of LOC108980046, LOC108992807

Genes (2): LOC108980046, LOC108992807

Pathway: Geranylgeranyldiphosphate biosynthesis II (plastidic)
Plant Reactome R-JRE-1119545; GO: geranylgeranyl diphosphate biosynthetic process (GO:0033386)

Part of: Secondary metabolism